Starch and sucrose metabolism in unclassified Clostridiales 1 (metagenomic species pangenome msp_1166)
Subsystem of Gut microbiome atlas model msp_1166, a genome-scale metabolic model of unclassified Clostridiales 1 (metagenomic species pangenome msp_1166). It holds 14 reactions.
The model file names no subsystems; reactions are grouped by the subsystem or pathway that their identifiers have in BiGG, VMH, KEGG or MetaCyc, so a group may be only a fragment of its pathway.

1. beta-D-Glucoside glucohydrolase (rxn00020), EC 3.2.1.21
   H2O + CELB -> 2 beta-D-Glucose  (cytosol)

2. 1,4-beta-D-Glucan glucohydrolase (rxn00222), EC 3.2.1.74, 3.2.1.21
   H2O + CELB -> 2 D-Glucose  (cytosol)

3. Cellobiose:orthophosphate alpha-D-glucosyltransferase (rxn00698), EC 2.4.1.20
   Phosphate + H+ + CELB <-> D-Glucose + Glucose-1-phosphate  (cytosol)

4. Amylomaltase (maltotriose) (rxn08126), EC 2.4.1.25
   Maltose + Amylotriose <-> D-Glucose + Maltotetraose  (cytosol)

5. Amylomaltase (maltotetraose) (rxn08127), EC 2.4.1.25
   Maltose + Maltotetraose <-> D-Glucose + Maltopentaose  (cytosol)

6. Amylomaltase (maltopentaose) (rxn08128), EC 2.4.1.25
   Maltose + Maltopentaose <-> D-Glucose + Maltohexaose  (cytosol)

7. ATP:alpha-D-glucose-1-phosphate adenyltransferase (rxn00695), EC 2.7.7.27
   ATP + Glucose-1-phosphate <-> PPi + ADPglucose  (cytosol)

8. CTP:D-glucose-1-phosphate cytidylyltransferase (rxn00702), EC 2.7.7.33
   CTP + Glucose-1-phosphate <-> PPi + CDP-glucose  (cytosol)

9. 1,4-alpha-D-Glucan:orthophosphate alpha-D-glucosyltransferase (rxn06096), EC 2.4.1.1
   Phosphate + H+ + Starch <-> Glucose-1-phosphate + Amylose  (cytosol)

10. UDPglucuronate 4-epimerase (rxn01008), EC 5.1.3.6
   UDPglucuronate <-> UDPgalacturonate  (cytosol)

11. Cyclomaltodextrin dextrin-hydrolase (decyclizing) (rxn06316), EC 3.2.1.54
   H2O + Cyclomaltodextrin -> Maltodextrin  (cytosol)

12. D-Glucoside glucohydrolase (rxn06403), EC 3.2.1.21
   H2O + D-Glucoside -> D-Glucose + ROH  (cytosol)

13. 1,4-alpha-D-Glucan maltohydrolase (rxn06097), EC 3.2.1.2
   Starch -> 4 D-Glucose + Maltose  (cytosol)

14. alpha-D-Glucoside glucohydrolase (rxn00022), EC 3.2.1.20
   H2O + Maltose -> 2 D-Glucose  (cytosol)